A KEGG organism pathway
Organism: Candidatus Syntrophocurvum alkaliphilum (Prokaryotes > Bacteria > Clostridia > Syntrophocurvum)
Projected from a reference pathway through KEGG orthologs, so not all of it need apply to this organism.

## Reaction sequence 1 (genes listed for only part of it)
Step 1: Acetyl-CoA + Oxaloacetate <=> Citrate. Citrate + CoA <=> Acetyl-CoA + H2O + Oxaloacetate (R00351, EC 2.3.3.1, 2.3.3.5). Catalysed by citrate synthase: SYNTR_1533.
Step 2: Citrate <=> Isocitrate. Reaction R01325 then R01900 or R01324. No gene is listed for this step.
Step 3: Isocitrate => 2-Oxoglutarate. Isocitrate + NADP+ <=> Oxalosuccinate + NADPH + H+ (R01899, EC 1.1.1.42). Catalysed by isocitrate dehydrogenase: SYNTR_0241. Then: Oxalosuccinate <=> 2-Oxoglutarate + CO2 (R00268, EC 1.1.1.42). Catalysed by isocitrate dehydrogenase: SYNTR_0241. Alternatively: Isocitrate + NADP+ <=> 2-Oxoglutarate + CO2 + NADPH + H+ (R00267, EC 1.1.1.42). Catalysed by isocitrate dehydrogenase: SYNTR_0241.
Step 4: 2-Oxoglutarate + Enzyme N6-(lipoyl)lysine => [Dihydrolipoyllysine-residue succinyltransferase] S-succinyldihydrolipoyllysine. Reaction R00621 then R03316 or R01700. No gene is listed for this step.
Step 5: [Dihydrolipoyllysine-residue succinyltransferase] S-succinyldihydrolipoyllysine <=> Succinyl-CoA + Enzyme N6-(dihydrolipoyl)lysine. Reaction R02570. No gene is listed for this step.
Step 6: Enzyme N6-(dihydrolipoyl)lysine <=> Enzyme N6-(lipoyl)lysine. Enzyme N6-(dihydrolipoyl)lysine + NAD+ <=> Enzyme N6-(lipoyl)lysine + NADH + H+ (R07618, EC 1.8.1.4). Catalysed by dihydrolipoyl dehydrogenase: SYNTR_0291.
  Alternative to steps 4-5: 2-Oxoglutarate <=> Succinyl-CoA. 2 Reduced ferredoxin + Succinyl-CoA + CO2 + 2 H+ <=> 2 Oxidized ferredoxin + 2-Oxoglutarate + CoA (R01197, EC 1.2.7.11, 1.2.7.3). Catalysed by 2-oxoglutarate/2-oxoacid ferredoxin oxidoreductase subunit alpha: SYNTR_0130, SYNTR_1281, SYNTR_1998; 2-oxoglutarate/2-oxoacid ferredoxin oxidoreductase subunit beta: SYNTR_0129, SYNTR_1280, SYNTR_1997; 2-oxoglutarate ferredoxin oxidoreductase subunit delta: SYNTR_0131, SYNTR_1282, SYNTR_1995; 2-oxoglutarate ferredoxin oxidoreductase subunit gamma: SYNTR_0127, SYNTR_1279, SYNTR_1996.
Step 7: Succinyl-CoA <=> Succinate. Reaction R00405 or R00432 or R00727 or R10343. No gene is listed for this step.
Step 8: Succinate <=> Fumarate. Reaction R02164. No gene is listed for this step.
Step 9: Fumarate <=> (S)-Malate. (S)-Malate <=> Fumarate + H2O (R01082, EC 4.2.1.2). Catalysed by fumarate hydratase subunit alpha: SYNTR_0282; fumarate hydratase subunit beta: SYNTR_0283.
Step 10: (S)-Malate => Oxaloacetate. Reaction R00342 or R00361. No gene is listed for this step.

## Further reactions
  Pyruvate <=> Acetyl-CoA. 2 Reduced ferredoxin + Acetyl-CoA + CO2 + 2 H+ <=> 2 Oxidized ferredoxin + Pyruvate + CoA (R01196, EC 1.2.7.11). Catalysed by 2-oxoglutarate/2-oxoacid ferredoxin oxidoreductase subunit alpha: SYNTR_0130, SYNTR_1281, SYNTR_1998; 2-oxoglutarate/2-oxoacid ferredoxin oxidoreductase subunit beta: SYNTR_0129, SYNTR_1280, SYNTR_1997.

## Compounds on the reference map, across all species
Pyruvate; Acetyl-CoA; 2-Oxoglutarate; Oxaloacetate; Succinate; Thiamin diphosphate; Phosphoenolpyruvate; Succinyl-CoA; Fumarate; (S)-Malate; Citrate; Isocitrate; cis-Aconitate; 2-(alpha-Hydroxyethyl)thiamine diphosphate; Oxalosuccinate; 3-Carboxy-1-hydroxypropyl-ThPP; Enzyme N6-(lipoyl)lysine; Enzyme N6-(dihydrolipoyl)lysine; [Dihydrolipoyllysine-residue succinyltransferase] S-succinyldihydrolipoyllysine; [Dihydrolipoyllysine-residue acetyltransferase] S-acetyldihydrolipoyllysine

This pathway is Citrate cycle (TCA cycle) - Candidatus Syntrophocurvum alkaliphilum.
KEGG pathway salq00020
Class: Metabolism > Carbohydrate metabolism

The citrate cycle (TCA cycle, Krebs cycle) is an important aerobic pathway for the final steps of the oxidation of carbohydrates and fatty acids. The cycle starts with acetyl-CoA, the activated form of acetate, derived from glycolysis and pyruvate oxidation for carbohydrates and from beta oxidation of fatty acids. The two-carbon acetyl group in acetyl-CoA is transferred to the four-carbon compound of oxaloacetate to form the six-carbon compound of citrate. In a series of reactions two carbons in citrate are oxidized to CO2 and the reaction pathway supplies NADH for use in the oxidative phosphorylation and other metabolic processes. The pathway also supplies important precursor metabolites including 2-oxoglutarate. At the end of the cycle the remaining four-carbon part is transformed back to oxaloacetate. According to the genome sequence data, many organisms seem to lack genes for the full cycle, but contain genes for specific segments.

## Related pathways
  Glycolysis / Gluconeogenesis; Fatty acid biosynthesis; Fatty acid degradation; Oxidative phosphorylation; Arginine biosynthesis; Alanine, aspartate and glutamate metabolism; Valine, leucine and isoleucine degradation; D-Amino acid metabolism; Glyoxylate and dicarboxylate metabolism
